L-phenylalanine biosynthesis in Salinimonas sediminis

Class: Amino-acid biosynthesis. Proteins placed by automatic annotation (unreviewed entries).

Sub-pathway: phenylpyruvate from prephenate
Step 1 of 1: prephenate dehydratase (EC 4.2.1.51); chorismate mutase (EC 5.4.99.5). Genes: D0Y50_05790 (A0A346NK78)
  prephenate + H(+) = 3-phenylpyruvate + CO2 + H2O [RHEA:21648]
  chorismate = prephenate [RHEA:13897]
